Glutathione biosynthesis in Weissella paramesenteroides ATCC 33313

Class: Sulfur metabolism. Proteins placed by automatic annotation (unreviewed entries).

Sub-pathway: glutathione from L-cysteine and L-glutamate
Step 1 of 2: glutamate--cysteine ligase (EC 6.3.2.2). Genes: HMPREF0877_0623 (C5R9H8)
  L-cysteine + L-glutamate + ATP = gamma-L-glutamyl-L-cysteine + ADP + phosphate + H(+) [RHEA:13285]
